(R)-pantothenate biosynthesis in Armillaria gallica

Class: Cofactor biosynthesis. Proteins placed by automatic annotation (unreviewed entries).

Sub-pathway: (R)-pantoate from 3-methyl-2-oxobutanoate
Step 1 of 2: 3-methyl-2-oxobutanoate hydroxymethyltransferase (EC 2.1.2.11). Genes: ARMGADRAFT_1017016 (A0A2H3D6D1)
  (6R)-5,10-methylene-5,6,7,8-tetrahydrofolate + 3-methyl-2-oxobutanoate + H2O = 2-dehydropantoate + (6S)-5,6,7,8-tetrahydrofolate [RHEA:11824]

Sub-pathway: (R)-pantothenate from (R)-pantoate and beta-alanine
Step 1 of 1: pantoate--beta-alanine ligase (AMP-forming) (EC 6.3.2.1). Genes: ARMGADRAFT_1008247 (A0A2H3E999)
  (R)-pantoate + beta-alanine + ATP = (R)-pantothenate + AMP + diphosphate + H(+) [RHEA:10912]
